Organism: Dianthus caryophyllus
Source: CarnationCyc enzyme list, placed on PMN pathways by enzyme name (computationally predicted pathway/genome database)

Steps:
1. S-adenosyl-L-methionine + (indol-3-yl)acetate => methyl (indol-3-yl)acetate + S-adenosyl-L-homocysteine (EC 2.1.1.278)
   enzyme: indole-3-acetate carboxyl methyltransferase, encoded by DCA27775
   follows step 2
2. methyl (indol-3-yl)acetate + H2O => H+ + (indol-3-yl)acetate + methanol (EC 3.1.1.1)
   no enzyme is linked to this step in the database

Genes (1): DCA27775

This is the pathway methyl indole-3-acetate interconversion

Identifier: PWY-6303
Synonyms: MeIAA interconversion; Methyl IAA biosynthesis
Pathway class: Auxin Biosynthesis; Metabolite Interconversion
Linked pathways: (indol-3-yl)acetate -> indole-3-acetate biosynthesis II
Evidence in the reference record: experimental
References: PMID 16169896, 18467465

Summary (from the reference record of this pathway):
Indole-3-acetic acid (IAA) is an abundant form of the potent phytohormone auxin. It affects many aspects of plant growth and development and also participates in responses to biotic and abiotic stimuli [PMID 15749753, 18541211]. IAA can be conjugated to a number of small molecules, including sugars and amino acids and it can be modified with additional functional groups, including a methyl group. All of these additions, including methylation, can affect the biological activity and biochemical properties of this important hormone [PMID 15749753]. The biological relevance of methyl IAA (MeIAA) is still under investigation. The addition of a methyl group to IAA converts it from an acid to a nonpolar compound and should enable it to cross membranes more easily. [PMID 18467465]. Some experiments suggest that MeIAA is an inactive form of IAA [PMID 18467465]. On the other hand, several studies have shown that the exogenous application of MeIAA can cause auxin-like phenotypic changes in plants, and, in some cases, the phenotypes are even stronger than when IAA is applied directly [PMID 16169896, 17926040]. Therefore, if MeIAA is inactive, this suggests that plants must have adequate levels of MeIAA methylesterase activity to convert exogenously applied MeIAA to IAA. Endogenous MeIAA, like methyl salicylate [PMID 17916738], may be a transport form of the hormone that is moved from its site of production to a site of auxin activity and then transformed into active IAA by methylesterases [PMID 18467465]. MeIAA is difficult to detect in plants [PMID 16169896, 18467465], and this compound only accumulates at very low levels in Arabidopsis [PMID 18367217] however it has been observed in a number of plant species (catalogued in KNApSAcK). In addition, the phenotypic effects caused by changes the levels of IAMT or MES activity in plants argue that this pathway is important for normal plant growth and development [PMID 16169896, 18467465]. Additional work will be needed to clarify the biological role of MeIAA and to identify the taxonomic distribution of this pathway that can reversibly methylate an important regulator of plant growth, development, and environmental response. Please note: Neither MeIAA nor MeIAA methylesterase activity have been experimentally verified in Populus trichocarpa or Picea glauca even though both have active IAA methyltransferases [PMID 17499822, 19369216]. However, it seems likely that the back reaction occurs. Notably, Populus trichocarpa and other Picea species do have predicted proteins with high similarity to the MeIAA methylesterase from Arabidopsis.
